Galactose metabolism in Haemonchus contortus
Subsystem of Haecon_GEMv03 (haecon-GEM), a genome-scale metabolic model of Haemonchus contortus. It holds 17 reactions and 20 genes.

1. MAR04130, EC 2.7.1.6
   ATP + galactose -> ADP + alpha-D-galactose-1-phosphate + H+  (cytosol)
   Genes: V3C99_004397 or V3C99_018926

2. UDP-glucose:alpha-D-galactose-1-phosphate uridylyltransferase, EC 2.7.7.12
   glucose-1-phosphate + UDP-galactose <-> alpha-D-galactose-1-phosphate + UDP-glucose  (cytosol)
   Genes: V3C99_002881

3. UTP:alpha-D-galactose-1-phosphate uridylyltransferase, EC 2.7.7.12
   alpha-D-galactose-1-phosphate + H+ + UTP -> PPi + UDP-galactose  (cytosol)
   Genes: V3C99_002881

4. UDP-glucose 4-epimerase, EC 5.1.3.2
   UDP-galactose <-> UDP-glucose  (cytosol)
   Genes: V3C99_004030
   Evidence: PMID 191453, 845161

5. UDP-glucose:alpha-D-galactose-1-phosphate uridylyltransferase, EC 2.7.7.12
   galactose-1-phosphate + UDP-glucose -> glucose-1-phosphate + UDP-galactose  (cytosol)
   Genes: V3C99_002881
   Evidence: PMID 10993714

6. UTP:alpha-D-glucose-1-phosphate uridylyltransferase, EC 2.7.7.9
   glucose-1-phosphate + H+ + UTP -> PPi + UDP-glucose  (cytosol)
   Genes: V3C99_000456
   Evidence: PMID 223665, 4433565, 4436332, 6318818, 6320876, 8612650

7. ATP:alpha-D-galactose 1-phosphotransferase, EC 2.7.1.6
   ATP + galactose -> ADP + galactose-1-phosphate + H+  (cytosol)
   Genes: V3C99_004397 or V3C99_018926
   Evidence: PMID 8908517

8. Lactose galactohydrolase, EC 3.2.1.23, 3.2.1.108
   H2O + lactose -> galactose + glucose  (extracellular)
   Genes: V3C99_008085 and V3C99_017083
   Evidence: PMID 6786877

9. 3-Ketolactose galactohydrolase, EC 3.2.1.23
   3-keto-beta-D-galactose + glucose <-> 3-ketolactose + H2O  (extracellular)
   Genes: V3C99_008085 and V3C99_017083
   Evidence: PMID 3109378

10. Lactose:(acceptor) 3-oxidoreductase, EC 1.1.99.13
   lactose + NAD+ <-> 3-ketolactose + H+ + NADH  (extracellular)

11. Galactosylglycerol galactohydrolase, EC 3.2.1.22, 3.2.1.23
   galactosylglycerol + H2O -> galactose + glycerol  (extracellular)
   Genes: V3C99_008085 or V3C99_010796 or V3C99_019109
   Evidence: PMID 3569296

12. UDP-alpha-D-galactose:D-glucose 4-beta-D-galactosyltransferase, EC 2.4.1.22
   glucose + UDP-galactose -> H+ + lactose + UDP  (Golgi apparatus)
   Genes: V3C99_016014 or V3C99_016015

13. MAR08762, EC 4.1.2.13
   D-tagatose-6-phosphate <-> DHAP + glyceraldehyde  (cytosol)
   Genes: V3C99_002102 or V3C99_002103 or V3C99_002104 or V3C99_002108 or V3C99_002428
   Evidence: PMID 33715524

14. D-Tagatose 1-Phosphate D-Glyceraldehyde-3-Phosphate-Lyase, EC 4.1.2.13
   D-Tagatose 1-Phosphate <-> DHAP + glyceraldehyde  (cytosol)
   Genes: V3C99_002102 or V3C99_002103 or V3C99_002104 or V3C99_002108 or V3C99_002428
   Evidence: PMID 33715524

15. galactitol:NADP+ 1-oxidoreductase, EC 1.1.1.21
   galactose + H+ + NADPH <-> galactitol + NADP+  (cytosol)
   Genes: V3C99_000626 or V3C99_006736 or V3C99_007720

16. MAR20033, EC 5.1.3.3
   galactose -> beta-D-galactose  (nucleus)
   Genes: V3C99_013794

17. MAR20034, EC 5.1.3.3
   galactose -> beta-D-galactose  (cytosol)
   Genes: V3C99_013794

Genes: V3C99_000456, V3C99_004030, V3C99_004397, V3C99_018926, V3C99_002881, V3C99_008085, V3C99_017083, V3C99_010796, V3C99_019109, V3C99_016014, V3C99_016015, V3C99_002102, V3C99_002103, V3C99_002104, V3C99_002108, V3C99_002428, V3C99_000626, V3C99_006736, V3C99_007720, V3C99_013794